Sulfur metabolism - Staphylococcus capitis subsp. capitis
KEGG pathway scap00920
Organism: Staphylococcus capitis subsp. capitis (Prokaryotes > Bacteria > Bacilli > Staphylococcus)
The steps and any description are KEGG's general ones. This genome's genes are matched to them by orthology.
Class: Metabolism > Energy metabolism

Sulfur is an essential element for life and the metabolism of organic sulfur compounds plays an important role in the global sulfur cycle. Sulfur occurs in various oxidation states ranging from +6 in sulfate to -2 in sulfide (H2S). Sulfate reduction can occur in both an energy consuming assimilatory pathway and an energy producing dissimilatory pathway. The assimilatory pathway, which is found in a wide range of organisms, produces reduced sulfur compounds for the biosynthesis of S-containing amino acids and does not lead to direct excretion of sulfide. In the dissimilatory pathway, which is restricted to obligatory anaerobic bacterial and archaeal lineages, sulfate (or sulfur) is the terminal electron acceptor of the respiratory chain producing large quantities of inorganic sulfide. Both pathways start from the activation of sulfate by reaction with ATP to form adenylyl sulfate (APS). In the assimilatory pathway APS is converted to 3'-phosphoadenylyl sulfate (PAPS) and then reduced to sulfite, and sulfite is further reduced to sulfide by the assimilatory sulfite reductase. In the dissimilatory pathway APS is directly reduced to sulfite, and sulfite is further reduced to sulfide by the dissimilatory sulfite reductase. The capacity for oxidation of sulfur is quite widespread among bacteria and archaea, comprising phototrophs and chemolithoautotrophs. The SOX (sulfur-oxidation) system is a well-known sulfur oxidation pathway and is found in both photosynthetic and non-photosynthetic sulfur-oxidizing bacteria. Green sulfur bacteria and purple sulfur bacteria carry out anoxygenic photosynthesis with reduced sulfur compounds such as sulfide and elemental sulfur, as well as thiosulfate (in some species with the SOX system), as the electron donor for photoautotrophic growth. In some chemolithoautotrophic sulfur oxidizers (such as Thiobacillus denitrificans), it has been suggested that dissimilatory sulfur reduction enzymes operate in the reverse direction, forming a sulfur oxidation pathway from sulfite to APS and then to sulfate.

## Assimilatory sulfate reduction, sulfate => H2S (module M00176, complete in this genome)
Step 1: Sulfate <=> Adenylyl sulfate. ATP + Sulfate <=> Diphosphate + Adenylyl sulfate (R00529, EC 2.7.7.4). Catalysed by sulfate adenylyltransferase: sat (AYP1020_1802).
Step 2: Adenylyl sulfate => 3'-Phosphoadenylyl sulfate. ATP + Adenylyl sulfate <=> ADP + 3'-Phosphoadenylyl sulfate (R00509, EC 2.7.1.25). Catalysed by adenylylsulfate kinase: cysC (AYP1020_1801).
Step 3: 3'-Phosphoadenylyl sulfate => Sulfite. Thioredoxin + 3'-Phosphoadenylyl sulfate <=> Thioredoxin disulfide + Sulfite + Adenosine 3',5'-bisphosphate (R02021, EC 1.8.4.8). Catalysed by phosphoadenosine phosphosulfate reductase: cysH (AYP1020_1808).
Step 4: Sulfite <=> Hydrogen sulfide. Hydrogen sulfide + 3 NADP+ + 3 H2O <=> Sulfite + 3 NADPH + 3 H+ (R00858, EC 1.8.1.2). Catalysed by sulfite reductase (NADPH) flavoprotein alpha-component: cysJ (AYP1020_1807); sulfite reductase (NADPH) hemoprotein beta-component: cysI (AYP1020_1806).

## Cysteine biosynthesis, serine => cysteine (module M00021, complete in this genome)
Step 1: L-Serine => O-Acetyl-L-serine. L-Serine + Acetyl-CoA <=> O-Acetyl-L-serine + CoA (R00586, EC 2.3.1.30). Catalysed by serine O-acetyltransferase: cysE (AYP1020_2277).
Step 2: O-Acetyl-L-serine + Hydrogen sulfide => L-Cysteine. O-Acetyl-L-serine + Hydrogen sulfide <=> L-Cysteine + Acetate (R00897, EC 2.5.1.47). Catalysed by cysteine synthase: cysK (AYP1020_2245).

## Further reactions
  3'-Phosphoadenylyl sulfate => Adenylyl sulfate. 3'-Phosphoadenylyl sulfate + H2O <=> Adenylyl sulfate + Orthophosphate (R00508, EC 3.1.3.7). Catalysed by bifunctional oligoribonuclease and PAP phosphatase NrnA: nrnA_1 (AYP1020_0984).
  O-Succinyl-L-homoserine + Hydrogen sulfide => Succinate + L-Homocysteine. O-Succinyl-L-homoserine + Hydrogen sulfide <=> L-Homocysteine + Succinate (R01288, EC 2.5.1.48). Catalysed by cystathionine gamma-synthase: metI (AYP1020_2116).
  L-Homocysteine => Hydrogen sulfide. L-Homocysteine + H2O <=> Hydrogen sulfide + Ammonia + 2-Oxobutanoate (R01283, EC 4.4.1.2). Catalysed by cystathionine gamma-lyase / homocysteine desulfhydrase: mccB (AYP1020_2183).
  L-Homoserine => O-Succinyl-L-homoserine. Succinyl-CoA + L-Homoserine <=> CoA + O-Succinyl-L-homoserine (R01777, EC 2.3.1.46). Catalysed by homoserine O-acetyltransferase/O-succinyltransferase: metX (AYP1020_2052).

## Modules complete in this genome
  Cysteine biosynthesis, serine => cysteine (M00021)
  Assimilatory sulfate reduction, sulfate => H2S (M00176)
